MapMan bin: Cell cycle organisation > organelle division > plastid division > peptidoglycan system > GlcNAc:UDP-N-acetylmuramic acid pentapeptide-PP-undecaprenol formation > enzyme MraY
Species: Lactuca sativa
Database: MapMan bin assignment (PLAZA 5.0)
Identifier: 13.6.1.8.3.1
Parent bin: Cell cycle organisation > organelle division > plastid division > peptidoglycan system > GlcNAc:UDP-N-acetylmuramic acid pentapeptide-PP-undecaprenol formation

Genes assigned to this bin (1):
- Lsat_1_v5_gn_1_97741
